2850322.3 (emmamglass/ProbioticsAndWomensHealth): Taurine and hypotaurine metabolism
Organism: Diplocloster modestus
4 reactions and 7 genes.
The model file names no subsystems; reactions are grouped by the subsystem or pathway that their identifiers have in BiGG, VMH, KEGG or MetaCyc, so a group may be only a fragment of its pathway.
Identifiers like bprs:CK3_27360 are KEGG genes, often of other species, which seem to stand in for this genome's matching genes.

1. Acetate Kinase (Ec:2.7.2.1) (rxn34299_c), EC 2.7.2.15
   Acetate + ATP <-> Acetylphosphate + ADP  (cytosol)
   Genes: bprs:CK3_27360 or dey:HYN24_09945

2. Acetyl-Coa:Phosphate Acetyltransferase (rxn34298_c), EC 2.3.1.8
   Phosphate + Acetyl-CoA <-> CoA + Acetylphosphate  (cytosol)
   Genes: csci:HDCHBGLK_01654 or rgn:RGna_02000 or acel:acsn021_21760 or rtg:NCTC13098_06494

3. 3-Sulfino-L-alanine carboxy-lyase (rxn01784_c), EC 4.1.1.15, 4.1.1.29
   H+ + 3-Sulfinoalanine -> Hypotaurine + CO2  (cytosol)
   Genes: psor:RSJ16_02465

4. 3-Sulfo-L-Alanine Carboxy-Lyase (Taurine-Forming) (rxn01231_c), EC 4.1.1.-, 4.1.1.15, 4.1.1.29
   H+ + L-Cysteate -> CO2 + Taurine  (cytosol)
   Genes: psor:RSJ16_02465